MapMan bin: Chromatin organisation > post-translational histone modification > histone lysine methylation > class-I histone methyltransferase activities > PRC2 histone methylation complex > VRN/FIS/EMF core subcomplexes > catalytic component CLF/SWN/MEA
Species: Magnolia biondii
Database: MapMan bin assignment (PLAZA 5.0)
Identifier: 12.3.3.2.1.1.4
Parent bin: Chromatin organisation > post-translational histone modification > histone lysine methylation > class-I histone methyltransferase activities > PRC2 histone methylation complex > VRN/FIS/EMF core subcomplexes

Genes assigned to this bin (1):
- MBI19_g07234_MAGBIO
